Lipoprotein biosynthesis (diacylglyceryl transfer) in Paenibacillus thalictri

Class: Protein modification. Proteins placed by automatic annotation (unreviewed entries).

Member: phosphatidylglycerol--prolipoprotein diacylglyceryl transferase (EC 2.5.1.145). Genes: lgt (EYB31_35220, A0A4Q9DGI8)
  L-cysteinyl-[prolipoprotein] + a 1,2-diacyl-sn-glycero-3-phospho-(1'-sn-glycerol) = an S-1,2-diacyl-sn-glyceryl-L-cysteinyl-[prolipoprotein] + sn-glycerol 1-phosphate + H(+) [RHEA:56712]
